Metabolism and regulation

Organism: Lactuca sativa
Source: Plant Reactome R-LSA-2744345; GO: metabolic process (GO:0008152)

Inferred computationally, by protein orthology, from the curated rice pathway; names of forms and residue numbers follow that pathway's proteins.

Child pathways:
- Generation of precursor metabolites and energy
- Amino acid metabolism
- Amine and polyamine biosynthesis
- Carbohydrate metabolism
- Cofactor biosyntheses
- Detoxification
- Hormone signaling, transport, and metabolism
- Secondary metabolism
- Fatty acid and lipid metabolism
- Inorganic nutrients metabolism
- Nucleotide metabolism
- Photorespiration

Genes (sub-pathways included) (1143): RBCS, gene-LSAT_0X10420, gene-LSAT_0X11900, gene-LSAT_0X15460, gene-LSAT_0X17361, gene-LSAT_0X18100, gene-LSAT_0X18301, gene-LSAT_0X19321, gene-LSAT_0X22641, gene-LSAT_0X2340, gene-LSAT_0X30740, gene-LSAT_0X32100, gene-LSAT_0X35680, gene-LSAT_0X40001, gene-LSAT_0X40540, gene-LSAT_0X4201, gene-LSAT_0X45201, gene-LSAT_0X47481, gene-LSAT_0X4981, gene-LSAT_0X621, gene-LSAT_0X7601, gene-LSAT_0X7801, gene-LSAT_1X105400, gene-LSAT_1X105621, gene-LSAT_1X109401, gene-LSAT_1X10981, gene-LSAT_1X109880, gene-LSAT_1X112320, gene-LSAT_1X11300, gene-LSAT_1X121741, gene-LSAT_1X121761, gene-LSAT_1X121821, gene-LSAT_1X122260, gene-LSAT_1X124280, gene-LSAT_1X126041, gene-LSAT_1X126440, gene-LSAT_1X126621, gene-LSAT_1X126661, gene-LSAT_1X128760, gene-LSAT_1X130040, gene-LSAT_1X130260, gene-LSAT_1X13620, gene-LSAT_1X14260, gene-LSAT_1X14940, gene-LSAT_1X1681, gene-LSAT_1X18200, gene-LSAT_1X18461, gene-LSAT_1X18980, gene-LSAT_1X19040, gene-LSAT_1X20400, gene-LSAT_1X20480, gene-LSAT_1X20920, gene-LSAT_1X22601, gene-LSAT_1X2380, gene-LSAT_1X2401, gene-LSAT_1X24401, gene-LSAT_1X26120, gene-LSAT_1X28341, gene-LSAT_1X31280, gene-LSAT_1X31380, gene-LSAT_1X32200, gene-LSAT_1X32701, gene-LSAT_1X3320, gene-LSAT_1X33321, gene-LSAT_1X34140, gene-LSAT_1X35400, gene-LSAT_1X36320, gene-LSAT_1X36341, gene-LSAT_1X36540, gene-LSAT_1X37181, gene-LSAT_1X380, gene-LSAT_1X38321, gene-LSAT_1X39481, gene-LSAT_1X40281, gene-LSAT_1X42980, gene-LSAT_1X43720, gene-LSAT_1X46661, gene-LSAT_1X48821, gene-LSAT_1X50180, gene-LSAT_1X50200, gene-LSAT_1X51001, gene-LSAT_1X51101, gene-LSAT_1X51381, gene-LSAT_1X51401, gene-LSAT_1X51421, gene-LSAT_1X52661, gene-LSAT_1X53221, gene-LSAT_1X53540, gene-LSAT_1X53600, gene-LSAT_1X53961, gene-LSAT_1X56140, gene-LSAT_1X56881, gene-LSAT_1X59241, gene-LSAT_1X61880, gene-LSAT_1X62181, gene-LSAT_1X65520, gene-LSAT_1X66921, gene-LSAT_1X66961, gene-LSAT_1X68420, gene-LSAT_1X70780, gene-LSAT_1X71501, gene-LSAT_1X71541, gene-LSAT_1X72861, gene-LSAT_1X73681, gene-LSAT_1X75161, gene-LSAT_1X75540, gene-LSAT_1X75561, gene-LSAT_1X77841, gene-LSAT_1X81840, gene-LSAT_1X85381, gene-LSAT_1X86980, gene-LSAT_1X87220, gene-LSAT_1X89941, gene-LSAT_1X9140, gene-LSAT_1X9280, gene-LSAT_2X101240, gene-LSAT_2X101421, gene-LSAT_2X10161, gene-LSAT_2X102060, gene-LSAT_2X103740, gene-LSAT_2X104041, gene-LSAT_2X104420, gene-LSAT_2X104520, gene-LSAT_2X104600, gene-LSAT_2X105841, gene-LSAT_2X105900, gene-LSAT_2X106520, gene-LSAT_2X106540, gene-LSAT_2X107320, gene-LSAT_2X107340, gene-LSAT_2X108040, gene-LSAT_2X108341, gene-LSAT_2X108501, gene-LSAT_2X110500, gene-LSAT_2X112341, gene-LSAT_2X112381, gene-LSAT_2X114381, gene-LSAT_2X115321, gene-LSAT_2X115701, gene-LSAT_2X116541, gene-LSAT_2X116741, gene-LSAT_2X116781, gene-LSAT_2X116801, gene-LSAT_2X116861, gene-LSAT_2X117921, gene-LSAT_2X118601, gene-LSAT_2X11881, gene-LSAT_2X119361, gene-LSAT_2X119780, gene-LSAT_2X119821, gene-LSAT_2X119980, gene-LSAT_2X120380, gene-LSAT_2X121140, gene-LSAT_2X122000, gene-LSAT_2X122641, gene-LSAT_2X123560, gene-LSAT_2X12381, gene-LSAT_2X124580, gene-LSAT_2X125000, gene-LSAT_2X125041, gene-LSAT_2X125121, gene-LSAT_2X126980, gene-LSAT_2X127761, gene-LSAT_2X128981, gene-LSAT_2X129041, gene-LSAT_2X135921, gene-LSAT_2X14960, gene-LSAT_2X15261, gene-LSAT_2X16021, gene-LSAT_2X17540, gene-LSAT_2X21280, gene-LSAT_2X24180, gene-LSAT_2X24400, gene-LSAT_2X25321, gene-LSAT_2X31440, gene-LSAT_2X31480, gene-LSAT_2X34301, gene-LSAT_2X36221, gene-LSAT_2X41240, gene-LSAT_2X44261, gene-LSAT_2X45600, gene-LSAT_2X45640, gene-LSAT_2X46361, gene-LSAT_2X47461, gene-LSAT_2X47620, gene-LSAT_2X48100, gene-LSAT_2X52041, gene-LSAT_2X52200, gene-LSAT_2X52260, gene-LSAT_2X52280, gene-LSAT_2X52320, gene-LSAT_2X54221, gene-LSAT_2X54280, gene-LSAT_2X57801, gene-LSAT_2X5900, gene-LSAT_2X60861, gene-LSAT_2X61140, gene-LSAT_2X63701, gene-LSAT_2X64281, gene-LSAT_2X64320, gene-LSAT_2X64341, gene-LSAT_2X64361, gene-LSAT_2X65001, gene-LSAT_2X66000, gene-LSAT_2X66260, gene-LSAT_2X66341, gene-LSAT_2X68621, gene-LSAT_2X6921, gene-LSAT_2X70481, gene-LSAT_2X71561, gene-LSAT_2X71880, gene-LSAT_2X72540, gene-LSAT_2X72981, gene-LSAT_2X73001, gene-LSAT_2X73021, gene-LSAT_2X73061, gene-LSAT_2X73081, gene-LSAT_2X73101, gene-LSAT_2X73301, gene-LSAT_2X73420, gene-LSAT_2X73941, gene-LSAT_2X73961, gene-LSAT_2X74261, gene-LSAT_2X74441, gene-LSAT_2X74501, gene-LSAT_2X74881, gene-LSAT_2X75361, gene-LSAT_2X75441, gene-LSAT_2X76880, gene-LSAT_2X79501, gene-LSAT_2X79541, gene-LSAT_2X79581, gene-LSAT_2X79600, gene-LSAT_2X79760, gene-LSAT_2X80541, gene-LSAT_2X81541, gene-LSAT_2X82660, gene-LSAT_2X8321, gene-LSAT_2X84581, gene-LSAT_2X84641, gene-LSAT_2X85220, gene-LSAT_2X86240, gene-LSAT_2X86340, gene-LSAT_2X87700, gene-LSAT_2X88180, gene-LSAT_2X88340, gene-LSAT_2X88360, gene-LSAT_2X88561, gene-LSAT_2X89640, gene-LSAT_2X92181, gene-LSAT_2X92941, gene-LSAT_2X93621, gene-LSAT_2X94120, gene-LSAT_2X94641, gene-LSAT_2X94981, gene-LSAT_2X96721, gene-LSAT_2X96761, gene-LSAT_2X97481, gene-LSAT_2X97521, gene-LSAT_2X97581, gene-LSAT_2X97681, gene-LSAT_2X97920, gene-LSAT_2X97980, gene-LSAT_2X98360, gene-LSAT_2X99200, gene-LSAT_3X103280, gene-LSAT_3X105401, gene-LSAT_3X10960, gene-LSAT_3X110020, gene-LSAT_3X110340, gene-LSAT_3X114881, gene-LSAT_3X115781, gene-LSAT_3X115940, gene-LSAT_3X11620, gene-LSAT_3X117240, gene-LSAT_3X122401, gene-LSAT_3X123981, gene-LSAT_3X125660, gene-LSAT_3X125741, gene-LSAT_3X126161, gene-LSAT_3X12621, gene-LSAT_3X129760, gene-LSAT_3X130581, gene-LSAT_3X130781, gene-LSAT_3X132201, gene-LSAT_3X132321, gene-LSAT_3X133761, gene-LSAT_3X133881, gene-LSAT_3X133940, gene-LSAT_3X133981, gene-LSAT_3X134181, gene-LSAT_3X134300, gene-LSAT_3X136701, gene-LSAT_3X140101, gene-LSAT_3X14120, gene-LSAT_3X15361, gene-LSAT_3X15981, gene-LSAT_3X16080, gene-LSAT_3X17660, gene-LSAT_3X17861, gene-LSAT_3X18841, gene-LSAT_3X20400, gene-LSAT_3X2180, gene-LSAT_3X22001, gene-LSAT_3X24101, gene-LSAT_3X24441, gene-LSAT_3X25221, gene-LSAT_3X26221, gene-LSAT_3X26460, gene-LSAT_3X28461, gene-LSAT_3X29480, gene-LSAT_3X30161, gene-LSAT_3X3061, gene-LSAT_3X3081, gene-LSAT_3X34561, gene-LSAT_3X35820, gene-LSAT_3X36280, gene-LSAT_3X38780, gene-LSAT_3X39001, gene-LSAT_3X4300, gene-LSAT_3X44201, gene-LSAT_3X44301, gene-LSAT_3X44541, gene-LSAT_3X44581, gene-LSAT_3X45101, gene-LSAT_3X45521, gene-LSAT_3X461, gene-LSAT_3X46681, gene-LSAT_3X46860, gene-LSAT_3X47540, gene-LSAT_3X48361, gene-LSAT_3X48441, gene-LSAT_3X50160, gene-LSAT_3X51460, gene-LSAT_3X53701, gene-LSAT_3X54081, gene-LSAT_3X54301, gene-LSAT_3X54441, gene-LSAT_3X54641, gene-LSAT_3X54900, gene-LSAT_3X55461, gene-LSAT_3X55521, gene-LSAT_3X56060, gene-LSAT_3X56601, gene-LSAT_3X61900, gene-LSAT_3X63880, gene-LSAT_3X6620, gene-LSAT_3X66820, gene-LSAT_3X67140, gene-LSAT_3X67861, gene-LSAT_3X68441, gene-LSAT_3X69080, gene-LSAT_3X69900, gene-LSAT_3X69920, gene-LSAT_3X69940, gene-LSAT_3X70920, gene-LSAT_3X73580, gene-LSAT_3X74560, gene-LSAT_3X74720, gene-LSAT_3X76540, gene-LSAT_3X79201, gene-LSAT_3X79700, gene-LSAT_3X8340, gene-LSAT_3X83960, gene-LSAT_3X85440, gene-LSAT_3X87780, gene-LSAT_3X90761, gene-LSAT_3X92480, gene-LSAT_3X94760, gene-LSAT_3X97601, gene-LSAT_4X101421, gene-LSAT_4X107620, gene-LSAT_4X107960, gene-LSAT_4X108620, gene-LSAT_4X108640, gene-LSAT_4X108700, gene-LSAT_4X108780, gene-LSAT_4X109141, gene-LSAT_4X109621, gene-LSAT_4X110641, gene-LSAT_4X112840, gene-LSAT_4X116980, gene-LSAT_4X11900, gene-LSAT_4X119160, gene-LSAT_4X120460, gene-LSAT_4X122280, gene-LSAT_4X123261, gene-LSAT_4X123301, gene-LSAT_4X124200, gene-LSAT_4X125900, gene-LSAT_4X128420, gene-LSAT_4X129320, gene-LSAT_4X131741, gene-LSAT_4X13360, gene-LSAT_4X135000, gene-LSAT_4X13640, gene-LSAT_4X136401, gene-LSAT_4X139401, gene-LSAT_4X139881, gene-LSAT_4X140101, gene-LSAT_4X140200, gene-LSAT_4X141381, gene-LSAT_4X141440, gene-LSAT_4X141661, gene-LSAT_4X14360, gene-LSAT_4X143760, gene-LSAT_4X149120, gene-LSAT_4X150721, gene-LSAT_4X151120, gene-LSAT_4X152320, gene-LSAT_4X152541, gene-LSAT_4X152601, gene-LSAT_4X152740, gene-LSAT_4X153040, gene-LSAT_4X153121, gene-LSAT_4X153980, gene-LSAT_4X154001, gene-LSAT_4X15461, gene-LSAT_4X154720, gene-LSAT_4X155220, gene-LSAT_4X15680, gene-LSAT_4X158301, gene-LSAT_4X160580, gene-LSAT_4X160661, gene-LSAT_4X161500, gene-LSAT_4X162321, gene-LSAT_4X165100, gene-LSAT_4X168581, gene-LSAT_4X170081, gene-LSAT_4X170480, gene-LSAT_4X171761, gene-LSAT_4X172940, gene-LSAT_4X175400, gene-LSAT_4X17621, gene-LSAT_4X176921, gene-LSAT_4X182521, gene-LSAT_4X183240, gene-LSAT_4X184601, gene-LSAT_4X184781, gene-LSAT_4X185661, gene-LSAT_4X21080, gene-LSAT_4X21140, gene-LSAT_4X22261, gene-LSAT_4X23560, gene-LSAT_4X23921, gene-LSAT_4X26660, gene-LSAT_4X27661, gene-LSAT_4X27900, gene-LSAT_4X30681, gene-LSAT_4X30740, gene-LSAT_4X30860, gene-LSAT_4X30941, gene-LSAT_4X31161, gene-LSAT_4X31180, gene-LSAT_4X31520, gene-LSAT_4X31641, gene-LSAT_4X32481, gene-LSAT_4X33781, gene-LSAT_4X34281, gene-LSAT_4X35260, gene-LSAT_4X35441, gene-LSAT_4X36200, gene-LSAT_4X36480, gene-LSAT_4X36980, gene-LSAT_4X39140, gene-LSAT_4X41201, gene-LSAT_4X41921, gene-LSAT_4X41960, gene-LSAT_4X43080, gene-LSAT_4X43401, gene-LSAT_4X43461, gene-LSAT_4X4581, gene-LSAT_4X46541, gene-LSAT_4X48480, gene-LSAT_4X4901, gene-LSAT_4X50160, gene-LSAT_4X50200, gene-LSAT_4X50280, gene-LSAT_4X51680, gene-LSAT_4X53121, gene-LSAT_4X56041, gene-LSAT_4X5700, gene-LSAT_4X57101, gene-LSAT_4X57180, gene-LSAT_4X58800, gene-LSAT_4X59260, gene-LSAT_4X62720, gene-LSAT_4X63300, gene-LSAT_4X64540, gene-LSAT_4X65361, gene-LSAT_4X66380, gene-LSAT_4X6701, gene-LSAT_4X67421, gene-LSAT_4X68260, gene-LSAT_4X71301, gene-LSAT_4X71321, gene-LSAT_4X73301, gene-LSAT_4X74900, gene-LSAT_4X75160, gene-LSAT_4X75261, gene-LSAT_4X75300, gene-LSAT_4X75461, gene-LSAT_4X77061, gene-LSAT_4X77861, gene-LSAT_4X79240, gene-LSAT_4X8160, gene-LSAT_4X85240, gene-LSAT_4X86561, gene-LSAT_4X86881, gene-LSAT_4X87180, gene-LSAT_4X90561, gene-LSAT_4X9240, gene-LSAT_4X93560, gene-LSAT_4X93741, gene-LSAT_4X94741, gene-LSAT_4X95740, gene-LSAT_4X96981, gene-LSAT_4X98481, gene-LSAT_5X102621, gene-LSAT_5X103001, gene-LSAT_5X103541, gene-LSAT_5X104220, gene-LSAT_5X10500, gene-LSAT_5X105641, gene-LSAT_5X106560, gene-LSAT_5X106640, gene-LSAT_5X106881, gene-LSAT_5X108200, gene-LSAT_5X108680, gene-LSAT_5X108740, gene-LSAT_5X110080, gene-LSAT_5X110441, gene-LSAT_5X118840, gene-LSAT_5X118860, gene-LSAT_5X118900, gene-LSAT_5X118940, gene-LSAT_5X119340, gene-LSAT_5X119401, gene-LSAT_5X120740, gene-LSAT_5X120941, gene-LSAT_5X121860, gene-LSAT_5X122201, gene-LSAT_5X122300, gene-LSAT_5X123441, gene-LSAT_5X126060, gene-LSAT_5X126281, gene-LSAT_5X127301, gene-LSAT_5X127621, gene-LSAT_5X128461, gene-LSAT_5X132081, gene-LSAT_5X133581, gene-LSAT_5X133880, gene-LSAT_5X134160, gene-LSAT_5X134641, gene-LSAT_5X135600, gene-LSAT_5X13561, gene-LSAT_5X136600, gene-LSAT_5X136840, gene-LSAT_5X136860, gene-LSAT_5X137241, gene-LSAT_5X137321, gene-LSAT_5X138341, gene-LSAT_5X138880, gene-LSAT_5X138920, gene-LSAT_5X139420, gene-LSAT_5X140080, gene-LSAT_5X141041, gene-LSAT_5X14121, gene-LSAT_5X141420, gene-LSAT_5X141661, gene-LSAT_5X142961, gene-LSAT_5X14440, gene-LSAT_5X145700, gene-LSAT_5X145980, gene-LSAT_5X146820, gene-LSAT_5X147080, gene-LSAT_5X14761, gene-LSAT_5X149520, gene-LSAT_5X1540, gene-LSAT_5X155401, gene-LSAT_5X155641, gene-LSAT_5X155800, gene-LSAT_5X156300, gene-LSAT_5X157020, gene-LSAT_5X15800, gene-LSAT_5X158001, gene-LSAT_5X158440, gene-LSAT_5X159221, gene-LSAT_5X159240, gene-LSAT_5X159560, gene-LSAT_5X159581, gene-LSAT_5X162541, gene-LSAT_5X162720, gene-LSAT_5X163380, gene-LSAT_5X164581, gene-LSAT_5X166481, gene-LSAT_5X168241, gene-LSAT_5X168261, gene-LSAT_5X169701, gene-LSAT_5X171201, gene-LSAT_5X171481, gene-LSAT_5X17401, gene-LSAT_5X177320, gene-LSAT_5X181020, gene-LSAT_5X181120, gene-LSAT_5X18140, gene-LSAT_5X18180, gene-LSAT_5X182281, gene-LSAT_5X184960, gene-LSAT_5X186100, gene-LSAT_5X186800, gene-LSAT_5X187421, gene-LSAT_5X188620, gene-LSAT_5X188920, gene-LSAT_5X189700, gene-LSAT_5X190260, gene-LSAT_5X19701, gene-LSAT_5X2060, gene-LSAT_5X21081, gene-LSAT_5X21561, gene-LSAT_5X21680, gene-LSAT_5X22780, gene-LSAT_5X23101, gene-LSAT_5X23420, gene-LSAT_5X24661, gene-LSAT_5X2481, gene-LSAT_5X26441, gene-LSAT_5X26901, gene-LSAT_5X2721, gene-LSAT_5X27340, gene-LSAT_5X28440, gene-LSAT_5X29981, gene-LSAT_5X31200, gene-LSAT_5X3200, gene-LSAT_5X33881, gene-LSAT_5X34360, gene-LSAT_5X34921, gene-LSAT_5X35960, gene-LSAT_5X36521, gene-LSAT_5X41441, gene-LSAT_5X44281, gene-LSAT_5X44981, gene-LSAT_5X45560, gene-LSAT_5X45700, gene-LSAT_5X45900, gene-LSAT_5X46400, gene-LSAT_5X49701, gene-LSAT_5X50541, gene-LSAT_5X51160, gene-LSAT_5X51821, gene-LSAT_5X5301, gene-LSAT_5X5481, gene-LSAT_5X56521, gene-LSAT_5X62040, gene-LSAT_5X62060, gene-LSAT_5X63400, gene-LSAT_5X63740, gene-LSAT_5X64040, gene-LSAT_5X6480, gene-LSAT_5X64980, gene-LSAT_5X65240, gene-LSAT_5X65440, gene-LSAT_5X66981, gene-LSAT_5X68320, gene-LSAT_5X69140, gene-LSAT_5X72101, gene-LSAT_5X72880, gene-LSAT_5X72961, gene-LSAT_5X77601, gene-LSAT_5X7861, gene-LSAT_5X80700, gene-LSAT_5X82100, gene-LSAT_5X84140, gene-LSAT_5X85220, gene-LSAT_5X87781, gene-LSAT_5X8840, gene-LSAT_5X8920, gene-LSAT_5X8960, gene-LSAT_5X91701, gene-LSAT_5X9201, gene-LSAT_5X93700, gene-LSAT_5X95321, gene-LSAT_5X95680, gene-LSAT_5X95800, gene-LSAT_5X96080, gene-LSAT_5X96860, gene-LSAT_5X98660, gene-LSAT_5X9980, gene-LSAT_6X101381, gene-LSAT_6X104161, gene-LSAT_6X106600, gene-LSAT_6X10901, gene-LSAT_6X109980, gene-LSAT_6X110360, gene-LSAT_6X11080, gene-LSAT_6X111021, gene-LSAT_6X112121, gene-LSAT_6X114080, gene-LSAT_6X116000, gene-LSAT_6X12580, gene-LSAT_6X12841, gene-LSAT_6X14101, gene-LSAT_6X14301, gene-LSAT_6X14580, gene-LSAT_6X15201, gene-LSAT_6X15640, gene-LSAT_6X15800, gene-LSAT_6X16060, gene-LSAT_6X17740, gene-LSAT_6X17921, gene-LSAT_6X18021, gene-LSAT_6X18741, gene-LSAT_6X20261, gene-LSAT_6X20300, gene-LSAT_6X23181, gene-LSAT_6X26061, gene-LSAT_6X26080, gene-LSAT_6X26160, gene-LSAT_6X28341, gene-LSAT_6X29060, gene-LSAT_6X30741, gene-LSAT_6X31000, gene-LSAT_6X31080, gene-LSAT_6X31160, gene-LSAT_6X32121, gene-LSAT_6X34741, gene-LSAT_6X36881, gene-LSAT_6X38701, gene-LSAT_6X42781, gene-LSAT_6X42821, gene-LSAT_6X43340, gene-LSAT_6X43520, gene-LSAT_6X47421, gene-LSAT_6X47461, gene-LSAT_6X47480, gene-LSAT_6X49181, gene-LSAT_6X49500, gene-LSAT_6X49560, gene-LSAT_6X49680, gene-LSAT_6X50520, gene-LSAT_6X50680, gene-LSAT_6X50720, gene-LSAT_6X52221, gene-LSAT_6X55280, gene-LSAT_6X59101, gene-LSAT_6X59160, gene-LSAT_6X61521, gene-LSAT_6X63381, gene-LSAT_6X63800, gene-LSAT_6X6400, gene-LSAT_6X64460, gene-LSAT_6X65141, gene-LSAT_6X65880, gene-LSAT_6X66461, gene-LSAT_6X69280, gene-LSAT_6X70881, gene-LSAT_6X7120, gene-LSAT_6X7140, gene-LSAT_6X73360, gene-LSAT_6X77061, gene-LSAT_6X77481, gene-LSAT_6X7841, gene-LSAT_6X79520, gene-LSAT_6X80100, gene-LSAT_6X80320, gene-LSAT_6X83601, gene-LSAT_6X83821, gene-LSAT_6X84980, gene-LSAT_6X87200, gene-LSAT_6X87220, gene-LSAT_6X89121, gene-LSAT_6X90301, gene-LSAT_6X9180, gene-LSAT_6X92500, gene-LSAT_6X92521, gene-LSAT_6X92840, gene-LSAT_6X92860, gene-LSAT_6X92940, gene-LSAT_6X93941, gene-LSAT_6X96720, gene-LSAT_6X96740, gene-LSAT_6X96800, gene-LSAT_6X96820, gene-LSAT_6X97101, gene-LSAT_6X97121, gene-LSAT_6X97580, gene-LSAT_7X100040, gene-LSAT_7X100120, gene-LSAT_7X102101, gene-LSAT_7X102180, gene-LSAT_7X104540, gene-LSAT_7X104681, gene-LSAT_7X105121, gene-LSAT_7X105160, gene-LSAT_7X10860, gene-LSAT_7X109340, gene-LSAT_7X110680, gene-LSAT_7X110701, gene-LSAT_7X110780, gene-LSAT_7X110980, gene-LSAT_7X112100, gene-LSAT_7X113221, gene-LSAT_7X113801, gene-LSAT_7X114941, gene-LSAT_7X116021, gene-LSAT_7X11641, gene-LSAT_7X116520, gene-LSAT_7X11700, gene-LSAT_7X12880, gene-LSAT_7X13481, gene-LSAT_7X14360, gene-LSAT_7X16480, gene-LSAT_7X18941, gene-LSAT_7X19661, gene-LSAT_7X19900, gene-LSAT_7X20760, gene-LSAT_7X2120, gene-LSAT_7X21261, gene-LSAT_7X22140, gene-LSAT_7X24220, gene-LSAT_7X24321, gene-LSAT_7X26240, gene-LSAT_7X26261, gene-LSAT_7X27220, gene-LSAT_7X27300, gene-LSAT_7X28540, gene-LSAT_7X29060, gene-LSAT_7X30341, gene-LSAT_7X31120, gene-LSAT_7X31501, gene-LSAT_7X34440, gene-LSAT_7X35261, gene-LSAT_7X35600, gene-LSAT_7X37140, gene-LSAT_7X37701, gene-LSAT_7X39120, gene-LSAT_7X41160, gene-LSAT_7X41401, gene-LSAT_7X42121, gene-LSAT_7X43720, gene-LSAT_7X44161, gene-LSAT_7X44401, gene-LSAT_7X45460, gene-LSAT_7X51000, gene-LSAT_7X51941, gene-LSAT_7X5261, gene-LSAT_7X52980, gene-LSAT_7X5301, gene-LSAT_7X54281, gene-LSAT_7X54301, gene-LSAT_7X55280, gene-LSAT_7X57841, gene-LSAT_7X5841, gene-LSAT_7X59801, gene-LSAT_7X60561, gene-LSAT_7X65521, gene-LSAT_7X69401, gene-LSAT_7X69741, gene-LSAT_7X73160, gene-LSAT_7X74681, gene-LSAT_7X75020, gene-LSAT_7X75101, gene-LSAT_7X75321, gene-LSAT_7X78961, gene-LSAT_7X79100, gene-LSAT_7X80501, gene-LSAT_7X81140, gene-LSAT_7X83520, gene-LSAT_7X87221, gene-LSAT_7X87581, gene-LSAT_7X89801, gene-LSAT_7X89821, gene-LSAT_7X89841, gene-LSAT_7X90480, gene-LSAT_7X94901, gene-LSAT_7X9600, gene-LSAT_7X96081, gene-LSAT_7X96441, gene-LSAT_7X9680, gene-LSAT_7X9700, gene-LSAT_7X97340, gene-LSAT_7X97420, gene-LSAT_7X98980, gene-LSAT_8X101501, gene-LSAT_8X101681, gene-LSAT_8X105320, gene-LSAT_8X105740, gene-LSAT_8X106740, gene-LSAT_8X108681, gene-LSAT_8X112280, gene-LSAT_8X115041, gene-LSAT_8X115061, gene-LSAT_8X115781, gene-LSAT_8X115821, gene-LSAT_8X11600, gene-LSAT_8X11680, gene-LSAT_8X11701, gene-LSAT_8X117861, gene-LSAT_8X118500, gene-LSAT_8X120201, gene-LSAT_8X120260, gene-LSAT_8X120341, gene-LSAT_8X120640, gene-LSAT_8X120901, gene-LSAT_8X121420, gene-LSAT_8X122660, gene-LSAT_8X12401, gene-LSAT_8X12480, gene-LSAT_8X125881, gene-LSAT_8X12601, gene-LSAT_8X128660, gene-LSAT_8X129040, gene-LSAT_8X129061, gene-LSAT_8X129360, gene-LSAT_8X133781, gene-LSAT_8X133901, gene-LSAT_8X133941, gene-LSAT_8X134021, gene-LSAT_8X134041, gene-LSAT_8X134061, gene-LSAT_8X13581, gene-LSAT_8X14120, gene-LSAT_8X141221, gene-LSAT_8X141520, gene-LSAT_8X141761, gene-LSAT_8X145101, gene-LSAT_8X1461, gene-LSAT_8X14661, gene-LSAT_8X147520, gene-LSAT_8X150700, gene-LSAT_8X150721, gene-LSAT_8X150760, gene-LSAT_8X150861, gene-LSAT_8X151760, gene-LSAT_8X152040, gene-LSAT_8X152060, gene-LSAT_8X154721, gene-LSAT_8X156881, gene-LSAT_8X159861, gene-LSAT_8X160621, gene-LSAT_8X161760, gene-LSAT_8X163801, gene-LSAT_8X164740, gene-LSAT_8X166521, gene-LSAT_8X16781, gene-LSAT_8X20161, gene-LSAT_8X20780, gene-LSAT_8X21320, gene-LSAT_8X22421, gene-LSAT_8X22461, gene-LSAT_8X23160, gene-LSAT_8X24121, gene-LSAT_8X24801, gene-LSAT_8X26061, gene-LSAT_8X26220, gene-LSAT_8X28580, gene-LSAT_8X3160, gene-LSAT_8X32020, gene-LSAT_8X33281, gene-LSAT_8X33320, gene-LSAT_8X34221, gene-LSAT_8X34800, gene-LSAT_8X34821, gene-LSAT_8X35340, gene-LSAT_8X37620, gene-LSAT_8X37700, gene-LSAT_8X3921, gene-LSAT_8X3941, gene-LSAT_8X41561, gene-LSAT_8X41580, gene-LSAT_8X41841, gene-LSAT_8X41941, gene-LSAT_8X43001, gene-LSAT_8X44041, gene-LSAT_8X44501, gene-LSAT_8X5021, gene-LSAT_8X52920, gene-LSAT_8X54220, gene-LSAT_8X55700, gene-LSAT_8X5661, gene-LSAT_8X58500, gene-LSAT_8X58780, gene-LSAT_8X58821, gene-LSAT_8X62240, gene-LSAT_8X63861, gene-LSAT_8X64401, gene-LSAT_8X64581, gene-LSAT_8X65360, gene-LSAT_8X66460, gene-LSAT_8X67421, gene-LSAT_8X68601, gene-LSAT_8X70840, gene-LSAT_8X72700, gene-LSAT_8X74161, gene-LSAT_8X74260, gene-LSAT_8X74461, gene-LSAT_8X7461, gene-LSAT_8X75280, gene-LSAT_8X77140, gene-LSAT_8X77340, gene-LSAT_8X80661, gene-LSAT_8X80840, gene-LSAT_8X82641, gene-LSAT_8X83161, gene-LSAT_8X84340, gene-LSAT_8X85441, gene-LSAT_8X87441, gene-LSAT_8X88321, gene-LSAT_8X8860, gene-LSAT_8X90101, gene-LSAT_8X91000, gene-LSAT_8X91060, gene-LSAT_8X92300, gene-LSAT_8X93841, gene-LSAT_8X94460, gene-LSAT_8X94501, gene-LSAT_8X95700, gene-LSAT_8X96901, gene-LSAT_8X96921, gene-LSAT_8X99521, gene-LSAT_9X10001, gene-LSAT_9X100541, gene-LSAT_9X100580, gene-LSAT_9X101701, gene-LSAT_9X101820, gene-LSAT_9X101981, gene-LSAT_9X103100, gene-LSAT_9X103440, gene-LSAT_9X104560, gene-LSAT_9X105061, gene-LSAT_9X105880, gene-LSAT_9X105960, gene-LSAT_9X10741, gene-LSAT_9X107961, gene-LSAT_9X108200, gene-LSAT_9X108380, gene-LSAT_9X108640, gene-LSAT_9X108760, gene-LSAT_9X108840, gene-LSAT_9X108920, gene-LSAT_9X108961, gene-LSAT_9X109300, gene-LSAT_9X109860, gene-LSAT_9X110520, gene-LSAT_9X111281, gene-LSAT_9X11301, gene-LSAT_9X113620, gene-LSAT_9X114260, gene-LSAT_9X115140, gene-LSAT_9X11520, gene-LSAT_9X11561, gene-LSAT_9X115681, gene-LSAT_9X115760, gene-LSAT_9X11581, gene-LSAT_9X116761, gene-LSAT_9X117920, gene-LSAT_9X118221, gene-LSAT_9X120700, gene-LSAT_9X120721, gene-LSAT_9X121981, gene-LSAT_9X122141, gene-LSAT_9X124861, gene-LSAT_9X125160, gene-LSAT_9X13560, gene-LSAT_9X13740, gene-LSAT_9X14160, gene-LSAT_9X15561, gene-LSAT_9X161, gene-LSAT_9X19100, gene-LSAT_9X19481, gene-LSAT_9X24061, gene-LSAT_9X24081, gene-LSAT_9X24940, gene-LSAT_9X25020, gene-LSAT_9X25060, gene-LSAT_9X27001, gene-LSAT_9X27520, gene-LSAT_9X30661, gene-LSAT_9X31081, gene-LSAT_9X31521, gene-LSAT_9X33341, gene-LSAT_9X34941, gene-LSAT_9X35380, gene-LSAT_9X3541, gene-LSAT_9X39540, gene-LSAT_9X39901, gene-LSAT_9X40541, gene-LSAT_9X42701, gene-LSAT_9X4440, gene-LSAT_9X46321, gene-LSAT_9X48061, gene-LSAT_9X4820, gene-LSAT_9X48281, gene-LSAT_9X49580, gene-LSAT_9X50361, gene-LSAT_9X50660, gene-LSAT_9X52001, gene-LSAT_9X52960, gene-LSAT_9X58061, gene-LSAT_9X58201, gene-LSAT_9X59600, gene-LSAT_9X6080, gene-LSAT_9X61461, gene-LSAT_9X63441, gene-LSAT_9X63521, gene-LSAT_9X63741, gene-LSAT_9X65501, gene-LSAT_9X6640, gene-LSAT_9X67680, gene-LSAT_9X68321, gene-LSAT_9X69060, gene-LSAT_9X70220, gene-LSAT_9X70860, gene-LSAT_9X73401, gene-LSAT_9X73621, gene-LSAT_9X73901, gene-LSAT_9X74041, gene-LSAT_9X74961, gene-LSAT_9X75881, gene-LSAT_9X75921, gene-LSAT_9X76660, gene-LSAT_9X76700, gene-LSAT_9X76760, gene-LSAT_9X76780, gene-LSAT_9X76840, gene-LSAT_9X7981, gene-LSAT_9X80240, gene-LSAT_9X80761, gene-LSAT_9X81181, gene-LSAT_9X81781, gene-LSAT_9X81801, gene-LSAT_9X82181, gene-LSAT_9X83520, gene-LSAT_9X90540, gene-LSAT_9X92360, gene-LSAT_9X93360, gene-LSAT_9X94100, gene-LSAT_9X9421, gene-LSAT_9X97280, gene-LSAT_9X97761, gene-LSAT_9X9840, gene-LSAT_9X98620, gene-LSAT_9X98681
Oryza sativa Japonica Group genes: RBOHE, RBOHF